L-threonine biosynthesis in Melghirimyces algeriensis

Class: Amino-acid biosynthesis. Proteins placed by automatic annotation (unreviewed entries).

Sub-pathway: L-threonine from L-aspartate
Step 1 of 5: aspartate kinase (EC 2.7.2.4). Genes: SAMN06264849_101229 (A0A521AML8), SAMN06264849_103116 (A0A521C6D6)
  L-aspartate + ATP = 4-phospho-L-aspartate + ADP [RHEA:23776]
Step 2 of 5: aspartate-semialdehyde dehydrogenase (EC 1.2.1.11). Genes: asd (SAMN06264849_103115, A0A521C4A8)
  L-aspartate 4-semialdehyde + phosphate + NADP(+) = 4-phospho-L-aspartate + NADPH + H(+) [RHEA:24284]
Step 3 of 5: homoserine dehydrogenase (EC 1.1.1.3). Genes: SAMN06264849_101324 (A0A521ATP7), SAMN06264849_104223 (A0A521CV88), SAMN06264849_11073 (A0A521ETS9)
  L-homoserine + NADP(+) = L-aspartate 4-semialdehyde + NADPH + H(+) [RHEA:15761]
Step 4 of 5: homoserine kinase (EC 2.7.1.39). Genes: thrB (SAMN06264849_101326, A0A521AT81)
  L-homoserine + ATP = O-phospho-L-homoserine + ADP + H(+) [RHEA:13985]
Step 5 of 5: threonine synthase (EC 4.2.3.1). Genes: SAMN06264849_101325 (A0A521AT58)
  O-phospho-L-homoserine + H2O = L-threonine + phosphate [RHEA:10840]
